Pathway: Glycolysis / Gluconeogenesis - Prunus mume (Japanese apricot)
KEGG pathway pmum00010
Organism: Prunus mume (Japanese apricot) (Eukaryotes > Plants > Eudicots > Rose family)
Projected from a reference pathway through KEGG orthologs, so not all of it need apply to this organism.
Class: Metabolism > Carbohydrate metabolism

Glycolysis is the process of converting glucose into pyruvate and generating small amounts of ATP (energy) and NADH (reducing power). It is a central pathway that produces important precursor metabolites: six-carbon compounds of glucose-6P and fructose-6P and three-carbon compounds of glycerone-P, glyceraldehyde-3P, glycerate-3P, phosphoenolpyruvate, and pyruvate. Acetyl-CoA, another important precursor metabolite, is produced by oxidative decarboxylation of pyruvate. When the enzyme genes of this pathway are examined in completely sequenced genomes, the reaction steps of three-carbon compounds from glycerone-P to pyruvate form a conserved core module, which is found in almost all organisms and which sometimes contains operon structures in bacterial genomes. Gluconeogenesis is a synthesis pathway of glucose from noncarbohydrate precursors. It is essentially a reversal of glycolysis with minor variations of alternative paths.

## Glycolysis (Embden-Meyerhof pathway), glucose => pyruvate (module M00001, complete in this genome)
1) alpha-D-Glucose => alpha-D-Glucose 6-phosphate. ATP + alpha-D-Glucose <=> ADP + alpha-D-Glucose 6-phosphate (R01786, EC 2.7.1.1). Catalysed by hexokinase: HXK3 (103321255), 103326731, 103327827, HKL3 (103335653), 103340810.
2) alpha-D-Glucose 6-phosphate <=> D-Fructose 6-phosphate (R13199, EC 5.3.1.9). Catalysed by glucose-6-phosphate isomerase: PGI1 (103319613), 103320936.
3) D-Fructose 6-phosphate => D-Fructose 1,6-bisphosphate. ATP + D-Fructose 6-phosphate <=> ADP + D-Fructose 1,6-bisphosphate (R00756, EC 2.7.1.11). Catalysed by 6-phosphofructokinase 1: PFK6 (103320261), PFK2 (103324404), PFK4 (103333391), PFK5 (103334239), 103340791.
4) D-Fructose 1,6-bisphosphate <=> Glycerone phosphate + D-Glyceraldehyde 3-phosphate (R01068, EC 4.1.2.13). Catalysed by fructose-bisphosphate aldolase, class I: 103319123, FBA2 (103335607), 103339727, 103339728, 103340180, PDE345 (103341545).
5) Glycerone phosphate <=> D-Glyceraldehyde 3-phosphate. D-Glyceraldehyde 3-phosphate <=> Glycerone phosphate (R01015, EC 5.3.1.1). Catalysed by triosephosphate isomerase (TIM): 103323408, 103324118, TPI (103332656), TIM (103334988).
6) D-Glyceraldehyde 3-phosphate <=> 3-Phospho-D-glyceroyl phosphate. D-Glyceraldehyde 3-phosphate + Orthophosphate + NAD+ <=> 3-Phospho-D-glyceroyl phosphate + NADH + H+ (R01061, EC 1.2.1.12). Catalysed by glyceraldehyde 3-phosphate dehydrogenase (phosphorylating): 103321966, 103325740, 103338023.
7) 3-Phospho-D-glyceroyl phosphate <=> 3-Phospho-D-glycerate. ATP + 3-Phospho-D-glycerate <=> ADP + 3-Phospho-D-glyceroyl phosphate (R01512, EC 2.7.2.3). Catalysed by phosphoglycerate kinase: 103325725, 103325726, 103342166.
8) 3-Phospho-D-glycerate <=> 2-Phospho-D-glycerate. 2-Phospho-D-glycerate <=> 3-Phospho-D-glycerate (R01518, EC 5.4.2.11, 5.4.2.12). Catalysed by 2,3-bisphosphoglycerate-dependent phosphoglycerate mutase: 103330187, 103332992, 103333585, 103344109; 2,3-bisphosphoglycerate-independent phosphoglycerate mutase: 103342439; 2,3-bisphosphoglycerate-dependent phosphoglycerate mutase: 103339943, 103339944.
9) 2-Phospho-D-glycerate <=> Phosphoenolpyruvate. 2-Phospho-D-glycerate <=> Phosphoenolpyruvate + H2O (R00658, EC 4.2.1.11). Catalysed by enolase 1/2/3: ENOC (103320295), 103333317, 103339742, ENO1 (103342240).
10) Phosphoenolpyruvate => Pyruvate. ATP + Pyruvate <=> ADP + Phosphoenolpyruvate (R00200, EC 2.7.1.40). Catalysed by pyruvate kinase: LOC103320916 (103320916), PKP-ALPHA (103323960), LOC103325792 (103325792), LOC103327196 (103327196), LOC103331201 (103331201), PKP-BETA1 (103333690), LOC103335036 (103335036), PKP3 (103336987), LOC103339759 (103339759).

## Gluconeogenesis, oxaloacetate => fructose-6P (module M00003, complete in this genome)
1) Oxaloacetate => Phosphoenolpyruvate. ATP + Oxaloacetate <=> ADP + Phosphoenolpyruvate + CO2 (R00341, EC 4.1.1.49). Catalysed by phosphoenolpyruvate carboxykinase (ATP): 103319416, 103335532, 103335542.
2) Phosphoenolpyruvate <=> 2-Phospho-D-glycerate. Reaction R00658 (ENOC, 103333317, 103339742, ENO1), as in step 9 of module M00001.
3) 2-Phospho-D-glycerate <=> 3-Phospho-D-glycerate. Reaction R01518 (103330187, 103332992, 103333585, 103344109, 103342439, 103339943, 103339944), as in step 8 of module M00001.
4) 3-Phospho-D-glycerate <=> 3-Phospho-D-glyceroyl phosphate. Reaction R01512 (103325725, 103325726, 103342166), as in step 7 of module M00001.
5) 3-Phospho-D-glyceroyl phosphate <=> D-Glyceraldehyde 3-phosphate. Reaction R01061 (103321966, 103325740, 103338023), as in step 6 of module M00001.
6) D-Glyceraldehyde 3-phosphate <=> Glycerone phosphate. Reaction R01015 (103323408, 103324118, TPI, TIM), as in step 5 of module M00001.
7) Glycerone phosphate + D-Glyceraldehyde 3-phosphate <=> D-Fructose 1,6-bisphosphate. Reaction R01068 (103319123, FBA2, 103339727, 103339728, 103340180, PDE345), as in step 4 of module M00001.
8) D-Fructose 1,6-bisphosphate => D-Fructose 6-phosphate. D-Fructose 1,6-bisphosphate + H2O <=> D-Fructose 6-phosphate + Orthophosphate (R00762, EC 3.1.3.11). Catalysed by fructose-1,6-bisphosphatase I: 103319231, 103335874, FBP (103336324), HCEF1 (103338455).

## Pyruvate oxidation, pyruvate => acetyl-CoA (module M00307, complete in this genome)
1) Pyruvate + Thiamin diphosphate => 2-(alpha-Hydroxyethyl)thiamine diphosphate. Pyruvate + Thiamin diphosphate <=> 2-(alpha-Hydroxyethyl)thiamine diphosphate + CO2 (R00014, EC 1.2.4.1, 4.1.1.1). Catalysed by pyruvate dehydrogenase E1 component subunit alpha: 103321455, 103332130, 103343219; pyruvate dehydrogenase E1 component subunit beta: MAB1 (103322229), 103325136; pyruvate decarboxylase: 103321260, 103324867, 103341571, 103342233.
2) 2-(alpha-Hydroxyethyl)thiamine diphosphate + Enzyme N6-(lipoyl)lysine <=> [Dihydrolipoyllysine-residue acetyltransferase] S-acetyldihydrolipoyllysine + Thiamin diphosphate (R03270, EC 1.2.4.1). Catalysed by pyruvate dehydrogenase E1 component subunit alpha: 103321455, 103332130, 103343219; pyruvate dehydrogenase E1 component subunit beta: MAB1, 103325136.
3) [Dihydrolipoyllysine-residue acetyltransferase] S-acetyldihydrolipoyllysine <=> Acetyl-CoA + Enzyme N6-(dihydrolipoyl)lysine. Acetyl-CoA + Enzyme N6-(dihydrolipoyl)lysine <=> CoA + [Dihydrolipoyllysine-residue acetyltransferase] S-acetyldihydrolipoyllysine (R02569, EC 2.3.1.12). Catalysed by pyruvate dehydrogenase E2 component (dihydrolipoyllysine-residue acetyltransferase): 103327668, LTA3 (103332293), EMB3003 (103336058), LTA2 (103341467).
Alternative to steps 1-3: Pyruvate => Acetyl-CoA. Pyruvate + CoA + NAD+ <=> Acetyl-CoA + CO2 + NADH + H+ (R00209, EC 1.2.1.104). Catalysed by pyruvate dehydrogenase E1 component subunit alpha: 103321455, 103332130, 103343219; pyruvate dehydrogenase E1 component subunit beta: MAB1, 103325136; dihydrolipoyl dehydrogenase: 103323127, 103323235; pyruvate dehydrogenase E2 component (dihydrolipoyllysine-residue acetyltransferase): 103327668, LTA3, EMB3003, LTA2.
4) Enzyme N6-(dihydrolipoyl)lysine <=> Enzyme N6-(lipoyl)lysine. Enzyme N6-(dihydrolipoyl)lysine + NAD+ <=> Enzyme N6-(lipoyl)lysine + NADH + H+ (R07618, EC 1.8.1.4). Catalysed by dihydrolipoyl dehydrogenase: 103323127, 103323235.

## Further reactions
alpha-D-Glucose <=> beta-D-Glucose (R01602, EC 5.1.3.3). Catalysed by aldose 1-epimerase: 103329983, 103338401, 103338685.
beta-D-Glucose => beta-D-Glucose 6-phosphate. ATP + beta-D-Glucose <=> ADP + beta-D-Glucose 6-phosphate (R01600, EC 2.7.1.1). Catalysed by hexokinase: HXK3, 103326731, 103327827, HKL3, 103340810.
alpha-D-Glucose 6-phosphate <=> beta-D-Glucose 6-phosphate (R02739, EC 5.1.3.15, 5.3.1.9). Catalysed by glucose-6-phosphate 1-epimerase: 103323525, 103328247, 103329791, 103332280, 103337689, 103340108; glucose-6-phosphate isomerase: PGI1, 103320936.
alpha-D-Glucose 6-phosphate <=> beta-D-Fructose 6-phosphate (R02740, EC 5.3.1.9). Catalysed by glucose-6-phosphate isomerase: PGI1, 103320936.
D-Fructose 6-phosphate <=> D-Fructose 1,6-bisphosphate. Diphosphate + D-Fructose 6-phosphate <=> Orthophosphate + D-Fructose 1,6-bisphosphate (R00764, EC 2.7.1.90). Catalysed by diphosphate-dependent phosphofructokinase: MEE51 (103324445), 103329329, 103336613.
D-Glyceraldehyde 3-phosphate => 3-Phospho-D-glycerate. D-Glyceraldehyde 3-phosphate + NADP+ + H2O <=> 3-Phospho-D-glycerate + NADPH + H+ (R01058, EC 1.2.1.9). Catalysed by glyceraldehyde-3-phosphate dehydrogenase (NADP+): ALDH11A3 (103341250).
2,3-Bisphospho-D-glycerate => 2-Phospho-D-glycerate. 2,3-Bisphospho-D-glycerate + H2O <=> 2-Phospho-D-glycerate + Orthophosphate (R09532, EC 3.1.3.80). Catalysed by multiple inositol-polyphosphate phosphatase / 2,3-bisphosphoglycerate 3-phosphatase: LOC103332825 (103332825).
Pyruvate <=> Phosphoenolpyruvate. ATP + Pyruvate + Orthophosphate <=> AMP + Phosphoenolpyruvate + Diphosphate (R00206, EC 2.7.9.1). Catalysed by pyruvate, orthophosphate dikinase: PPDK (103322886).
Acetate => Acetyl-CoA. ATP + Acetate + CoA <=> AMP + Diphosphate + Acetyl-CoA (R00235, EC 6.2.1.1). Catalysed by acetyl-CoA synthetase: ACS (103330440); acetate/butyrate---CoA ligase: AAE7 (103323121).
2-(alpha-Hydroxyethyl)thiamine diphosphate => Acetaldehyde. Acetaldehyde + Thiamin diphosphate <=> 2-(alpha-Hydroxyethyl)thiamine diphosphate (R00755, EC 4.1.1.1). Catalysed by pyruvate decarboxylase: 103321260, 103324867, 103341571, 103342233.
Acetaldehyde <=> Acetate. Acetaldehyde + NAD+ + H2O <=> Acetate + NADH + H+ (R00710, EC 1.2.1.3). Catalysed by aldehyde dehydrogenase (NAD+): 103319801, 103321739, 103327081, 103327096, ALDH2B4 (103338326), ALDH3F1 (103340164); aldehyde dehydrogenase family 7 member A1: ALDH7B4 (103340601).
(S)-Lactate <=> Pyruvate. (S)-Lactate + NAD+ <=> Pyruvate + NADH + H+ (R00703, EC 1.1.1.27). Catalysed by L-lactate dehydrogenase: 103321348, 103337187.
Ethanol <=> Acetaldehyde. Ethanol + NADP+ <=> Acetaldehyde + NADPH + H+ (R00746, EC 1.1.1.2). Catalysed by alcohol dehydrogenase (NADP+): 103321033, 103338880, 103338899, 103338909, 103338920.
Ethanol <=> Acetaldehyde. Ethanol + NAD+ <=> Acetaldehyde + NADH + H+ (R00754, EC 1.1.1.1). Catalysed by alcohol dehydrogenase: LOC103337876 (103337876), LOC103338849 (103338849); S-(hydroxymethyl)glutathione dehydrogenase / alcohol dehydrogenase: 103321166, 103333739, HOT5 (103334387); alcohol dehydrogenase class-P: LOC103334349 (103334349), 103334541, LOC103336424 (103336424), ADH1 (103336425), LOC103336428 (103336428), LOC103336466 (103336466), LOC103337876 (103337876), LOC103338849 (103338849).
D-Glucose 1-phosphate <=> alpha-D-Glucose 6-phosphate (R00959, EC 5.4.2.2). Catalysed by phosphoglucomutase: LOC103321420 (103321420), PGM (103333427).

## Modules complete in this genome
Glycolysis, core module involving three-carbon compounds (M00002)
Gluconeogenesis, oxaloacetate => fructose-6P (M00003)
Glycolysis (Embden-Meyerhof pathway), glucose => pyruvate (M00001)
Pyruvate oxidation, pyruvate => acetyl-CoA (M00307)
